L-leucine degradation in Syncephalis pseudoplumigaleata

Class: Amino-acid degradation. Proteins placed by automatic annotation (unreviewed entries).

Sub-pathway: (S)-3-hydroxy-3-methylglutaryl-CoA from 3-isovaleryl-CoA
Step 2 of 3: methylcrotonoyl-CoA carboxylase (EC 6.4.1.4). Genes: SYNPS1DRAFT_17162 (A0A4P9YY58), SYNPS1DRAFT_11967 (A0A4P9Z5L3)
  3-methylbut-2-enoyl-CoA + hydrogencarbonate + ATP = 3-methyl-(2E)-glutaconyl-CoA + ADP + phosphate + H(+) [RHEA:13589]
